Organism: Setaria italica
Source: MapMan bin assignment (PLAZA 5.0)

Genes assigned to this bin (2):
- Seita.3G084000
- Seita.5G002900

MapMan bin: Carbohydrate metabolism > sucrose metabolism > triose-phosphate translocation > triose phosphate:phosphate translocator
Identifier: 3.1.1.1
Parent bin: Carbohydrate metabolism > sucrose metabolism > triose-phosphate translocation
